# Glycine, serine and threonine metabolism - Haemophilus pittmaniae
KEGG pathway hpit00260
Organism: Haemophilus pittmaniae (Prokaryotes > Bacteria > other Gammaproteobacteria > Haemophilus)
The steps and any description are KEGG's general ones. This genome's genes are matched to them by orthology.
Class: Metabolism > Amino acid metabolism

Serine is derived from 3-phospho-D-glycerate, an intermediate of glycolysis, and glycine is derived from serine. Threonine is an essential amino acid, which animals cannot synthesize. In bacteria and plants, threonine is derived from aspartate.

Threonine biosynthesis, aspartate => homoserine => threonine (module M00018, complete in this genome):
1) L-Aspartate => 4-Phospho-L-aspartate. ATP + L-Aspartate <=> ADP + 4-Phospho-L-aspartate (R00480, EC 2.7.2.4). Catalysed by aspartate kinase: lysC (NCTC13334_01437); bifunctional aspartokinase / homoserine dehydrogenase 1: thrA (NCTC13334_02006).
2) 4-Phospho-L-aspartate => L-Aspartate 4-semialdehyde. L-Aspartate 4-semialdehyde + Orthophosphate + NADP+ <=> 4-Phospho-L-aspartate + NADPH + H+ (R02291, EC 1.2.1.11). Catalysed by aspartate-semialdehyde dehydrogenase: asd (NCTC13334_00676).
3) L-Aspartate 4-semialdehyde <=> L-Homoserine. L-Homoserine + NAD+ <=> L-Aspartate 4-semialdehyde + NADH + H+ (R01773, EC 1.1.1.3). Catalysed by bifunctional aspartokinase / homoserine dehydrogenase 1: thrA. Alternatively: L-Homoserine + NADP+ <=> L-Aspartate 4-semialdehyde + NADPH + H+ (R01775, EC 1.1.1.3). Catalysed by bifunctional aspartokinase / homoserine dehydrogenase 1: thrA.
4) L-Homoserine => O-Phospho-L-homoserine. ATP + L-Homoserine <=> ADP + O-Phospho-L-homoserine (R01771, EC 2.7.1.39). Catalysed by homoserine kinase: thrB (NCTC13334_02005).
5) O-Phospho-L-homoserine => L-Threonine. O-Phospho-L-homoserine + H2O <=> L-Threonine + Orthophosphate (R01466, EC 4.2.3.1). Catalysed by threonine synthase: thrC (NCTC13334_02004).

Serine biosynthesis, glycerate-3P => serine (module M00020, complete in this genome):
1) 3-Phospho-D-glycerate <=> 3-Phosphonooxypyruvate. 3-Phospho-D-glycerate + NAD+ <=> 3-Phosphonooxypyruvate + NADH + H+ (R01513, EC 1.1.1.95). Catalysed by D-3-phosphoglycerate dehydrogenase / 2-oxoglutarate reductase: serA (NCTC13334_00318).
2) 3-Phosphonooxypyruvate <=> O-Phospho-L-serine. O-Phospho-L-serine + 2-Oxoglutarate <=> 3-Phosphonooxypyruvate + L-Glutamate (R04173, EC 2.6.1.52). Catalysed by phosphoserine aminotransferase: serC (NCTC13334_01964).
3) O-Phospho-L-serine => L-Serine. O-Phospho-L-serine + H2O <=> L-Serine + Orthophosphate (R00582, EC 3.1.3.3). Catalysed by phosphoserine phosphatase: serB (NCTC13334_00203).

Further reactions:
  L-Aspartate 4-semialdehyde => L-2,4-Diaminobutanoate. L-Glutamate + L-Aspartate 4-semialdehyde <=> 2-Oxoglutarate + L-2,4-Diaminobutanoate (R06977, EC 2.6.1.76). Catalysed by diaminobutyrate-2-oxoglutarate transaminase: dat (NCTC13334_01172).
  Glycine <=> L-Serine. 5,10-Methylenetetrahydrofolate + Glycine + H2O <=> Tetrahydrofolate + L-Serine (R00945, EC 2.1.2.1). Catalysed by glycine hydroxymethyltransferase: glyA (NCTC13334_00061).
  L-Serine => Pyruvate. L-Serine <=> Pyruvate + Ammonia (R00220, EC 4.3.1.17, 4.3.1.19). Catalysed by L-serine dehydratase: sdaB (NCTC13334_00168); threonine dehydratase: ilvA (NCTC13334_00663).
  Dihydrolipoylprotein => Lipoylprotein. Dihydrolipoylprotein + NAD+ <=> Lipoylprotein + NADH + H+ (R03815, EC 1.8.1.4). Catalysed by dihydrolipoyl dehydrogenase: lpdA (NCTC13334_01350).
  L-2,4-Diaminobutanoate => 1,3-Diaminopropane. L-2,4-Diaminobutanoate <=> 1,3-Diaminopropane + CO2 (R07650, EC 4.1.1.86). Catalysed by L-2,4-diaminobutyrate decarboxylase: ddc (NCTC13334_01173).
  L-Allothreonine => L-2-Amino-3-oxobutanoic acid. L-Allothreonine + NADP+ <=> L-2-Amino-3-oxobutanoic acid + NADPH + H+ (R10851, EC 1.1.1.381). Catalysed by 3-hydroxy acid dehydrogenase / malonic semialdehyde reductase: ydfG (NCTC13334_01782).
  L-Threonine => 2-Oxobutanoate. L-Threonine <=> 2-Oxobutanoate + Ammonia (R00996, EC 4.3.1.19). Catalysed by threonine dehydratase: ilvA.
  L-Serine => Phosphatidylserine. CDP-diacylglycerol + L-Serine <=> CMP + Phosphatidylserine (R01800, EC 2.7.8.8). Catalysed by CDP-diacylglycerol---serine O-phosphatidyltransferase: pssA (NCTC13334_02010).
  L-Serine => L-Tryptophan. L-Serine + Indoleglycerol phosphate <=> L-Tryptophan + D-Glyceraldehyde 3-phosphate + H2O (R02722, EC 4.2.1.20). Catalysed by tryptophan synthase alpha chain: trpA (NCTC13334_01784); tryptophan synthase beta chain: trpB (NCTC13334_01783).
  D-Glycerate <=> Hydroxypyruvate. D-Glycerate + NAD+ <=> Hydroxypyruvate + NADH + H+ (R01388, EC 1.1.1.29). Catalysed by glycerate dehydrogenase: NCTC13334_01864.
  D-Glycerate => 2-Phospho-D-glycerate. D-Glycerate + ATP <=> 2-Phospho-D-glycerate + ADP (R08572, EC 2.7.1.165). Catalysed by glycerate 2-kinase: glxK (NCTC13334_00351).
  2-Phospho-D-glycerate <=> 3-Phospho-D-glycerate (R01518, EC 5.4.2.11). Catalysed by 2,3-bisphosphoglycerate-dependent phosphoglycerate mutase: gpmA_1 (NCTC13334_00428).

Modules complete in this genome:
  Serine biosynthesis, glycerate-3P => serine (M00020)
  Threonine biosynthesis, aspartate => homoserine => threonine (M00018)
